Heme A biosynthesis in Afipia felis

Class: Porphyrin-containing compound metabolism. Proteins placed by automatic annotation (unreviewed entries).

Sub-pathway: heme A from heme O
Step 1 of 1: heme a synthase (EC 1.17.99.9). Genes: ctaA (BN961_01226, A0A090N717)
  Fe(II)-heme o + 2 A + H2O = Fe(II)-heme a + 2 AH2 [RHEA:63388]
